Organism: Sulfitobacter guttiformis. Proteins placed by automatic annotation (unreviewed entries).

Sub-pathway: CO(2) and NH(3) from urea (urease route)
Step 1 of 1: urease (EC 3.5.1.5). Genes: ureC (C8N30_0676, A0A420DPF3), ureA (C8N30_0679, A0A420DPL8), ureB (C8N30_0678, A0A420DPQ3)
  urea + 2 H2O + H(+) = hydrogencarbonate + 2 NH4(+) [RHEA:20557]

Pathway: urea degradation (nitrogen metabolism) in Sulfitobacter guttiformis.
